Photosynthesis - antenna proteins - Thalassoporum mexicanum
KEGG pathway pseu00196
Organism: Thalassoporum mexicanum (Prokaryotes > Bacteria > Cyanobacteriota > Thalassoporum)
The steps and any description are KEGG's general ones. This genome's genes are matched to them by orthology.
Class: Metabolism > Energy metabolism

The chlorophyll-binding subunits of photosystems I and II are internal antenna light-harvesting proteins of oxygenic photosynthesis. The antenna proteins that exist in phycobilisomes in cyanobacteria and light-harvesting chlorophyll protein complexes in green plants act as peripheral antenna systems, enabling more efficient absorption of light energy.

[Genes]
* Pse7367_3603: allophycocyanin alpha subunit apoprotein [K02092]
* Pse7367_3604: allophycocyanin beta subunit apoprotein [K02093]
* Pse7367_3892: Phycocyanin [K02093]
* Pse7367_3605: phycobilisome core linker protein [K02094]
* Pse7367_0882: allophycocyanin alpha-B subunit apoprotein [K02095]
* Pse7367_2627: phycobilisome core-membrane linker protein [K02096]
* Pse7367_1480: allophycocyanin beta-18 subunit apoprotein [K02097]
* Pse7367_3914: phycocyanin, alpha subunit [K02284]
* Pse7367_3915: phycocyanin, beta subunit [K02285]
* Pse7367_3897: Phycobilisome linker polypeptide [K02286]
* Pse7367_2387: PBS lyase HEAT domain protein repeat-containing protein [K02288; EC 4.4.1.32]
* Pse7367_3924: PBS lyase HEAT domain protein repeat-containing protein [K02288; EC 4.4.1.32]
* Pse7367_2386: HEAT domain containing protein [K02289; EC 4.4.1.32]
* Pse7367_3925: PBS lyase HEAT domain protein repeat-containing protein [K02289; EC 4.4.1.32]
* Pse7367_3873: Phycobilisome linker polypeptide [K02290]
* Pse7367_3902: Phycobilisome linker polypeptide [K02290]
* Pse7367_3887: Phycocyanin [K05376]
* Pse7367_3886: Phycocyanin [K05377]
* Pse7367_1980: Phycobilisome linker polypeptide [K05378]
* Pse7367_3896: Phycobilisome linker polypeptide [K05378]
* Pse7367_3901: Phycobilisome linker polypeptide [K05378]
* Pse7367_3940: Phycobilisome linker polypeptide [K05378]
* Pse7367_3900: phycoerythrin-associated linker protein [K05381]
* Pse7367_3898: phycoerythrobilin lyase CpeS [K05382]
* Pse7367_3899: protein of unknown function DUF1001 [K05383]
* Pse7367_3917: PBS lyase HEAT domain protein repeat-containing protein [K05384]
* Pse7367_3888: PBS lyase HEAT domain protein repeat-containing protein [K05385]
* Pse7367_3889: PBS lyase HEAT domain protein repeat-containing protein [K05386]

[Related pathways]
* Photosynthesis
